betulinate biosynthesis

Organism: Cajanus Cajan
Source: PigeonpeaCyc enzyme list, placed on PMN pathways by enzyme name (computationally predicted pathway/genome database)

Identifier: PWY-7067
Pathway class: Triterpenoid Biosynthesis
Linked pathways: lupeol -> lupeol biosynthesis
Evidence in the reference record: computational

Summary (from the reference record of this pathway):
Betulinate is a hydroxyl pentacyclic triterpenoic acid that occurs naturally in many plants. As many other triterpenoids betulinate (betulinic acid) has been reported to exhibit a variety of pharmacological effects such as cytotoxic activity [PMID 18835348], activation of insulin secretion in pancreatic β-cells [PMID 14733500], anti-human immunodeficiency virus (HIV) activities [PMID 19520182] and antitumor activity [PMID 20075711] by inducing apoptosis in tumor cells [PMID 15802021]. The cyclization of 2,3-oxidosqualene to form lupeol in this pathway is catalyzed by a oxidosqualene cyclase (lupeol synthase) (see lupeol biosynthesis). A microsomal cytochrome P450-dependent oxidase (CYP716A12) catalyzes a series of oxidation reactions at C-28 of the lupeol backbone which results in the formation of betulinate through the intermediates betulin and probably betulinic aldehyde. The multifunctional lupeol 28-oxidase (CYP716A12) was not only able to carry out the three sequential oxidation steps from lupeol towards betulinate but was also found to catalyze the three-step-oxidation of both α-amyrin to form ursolate (acting as α-amyrin 28-oxidase, see ursolate biosynthesis) and β-amyrin to biosynthesize oleanolate (acting as β-amyrin 28-oxidase, see oleanolate biosynthesis) [PMID 22039103]. Besides the multifunctional Medicago lupeol 28-oxidase another cytochrome P450-dependent oxidase (CYP716A15) has been identified in Vitis vinifera through coexpression analysis and shown to catalyze the same series of oxidations on C-28 of the lupeol core structure to form betulinate [PMID 22039103]. Such multifunctional cytochrome P450's functionalizing substrate backbones with a series of oxidative steps have also been reported in the formation of another triterpenoid, i.e. glycyrrhetinate (see glycyrrhetinate biosynthesis) where β-amyrin 11-oxidase (CYP88D6) and 11-oxo-β-amyrin 30-oxidase (CYP72A154) have been shown to carry out a sequential two (on C-11) and three-step substrate oxidation (on C-30), respectively [PMID 18779566] [PMID 22128119].

Reaction steps:
1. lupeol + NADPH + dioxygen + H+ => betulin + NADP+ + H2O (EC 1.14.13; RXN-13497)
   enzyme: beta-amyrin 28-monooxygenase, encoded by CAJAN_20481.1, CAJAN_38523.1, CAJAN_23218.1, CAJAN_23220.1
2. betulin + NADPH + H+ + dioxygen => betulinic aldehyde + NADP+ + 2 H2O (EC 1.14.19; RXN-13498)
   enzyme: beta-amyrin 28-monooxygenase, encoded by CAJAN_20481.1, CAJAN_38523.1, CAJAN_23218.1, CAJAN_23220.1
3. betulinic aldehyde + NADPH + dioxygen => betulinate + NADP+ + H2O (EC 1.14.13; RXN-13499)
   enzyme: beta-amyrin 28-monooxygenase, encoded by CAJAN_20481.1, CAJAN_38523.1, CAJAN_23218.1, CAJAN_23220.1

Genes (4): CAJAN_20481.1, CAJAN_38523.1, CAJAN_23218.1, CAJAN_23220.1
